Organism: Anaerocolumna sedimenticola. Proteins placed by automatic annotation (unreviewed entries).

Sub-pathway: CoA from (R)-pantothenate
Step 1 of 5: pantothenate kinase (EC 2.7.1.33). Genes: coaX (Ana3638_02885, A0A6P1TID0)
  (R)-pantothenate + ATP = (R)-4'-phosphopantothenate + ADP + H(+) [RHEA:16373]
Step 4 of 5: pantetheine-phosphate adenylyltransferase (EC 2.7.7.3). Genes: coaD (Ana3638_18360, A0A6P1TPV7)
  (R)-4'-phosphopantetheine + ATP + H(+) = 3'-dephospho-CoA + diphosphate [RHEA:19801]
Step 5 of 5: dephospho-CoA kinase (EC 2.7.1.24). Genes: coaE (Ana3638_16045, A0A6P1TLL4)
  3'-dephospho-CoA + ATP = ADP + CoA + H(+) [RHEA:18245]

Pathway: coenzyme A biosynthesis (cofactor biosynthesis) in Anaerocolumna sedimenticola.
